Organism: Yersinia pestis CO92
Source: YPES214092Cyc 21.5 (computationally predicted pathway/genome database)

Steps:
1. β-D-glucose 6-phosphate + NADP+ => 6-phospho D-glucono-1,5-lactone + NADPH + H+ (EC 1.1.1.49)
   enzyme: glucose-6-phosphate 1-dehydrogenase, encoded by zwf (YPO2066)
2. 6-phospho D-glucono-1,5-lactone + H2O => H+ + D-gluconate 6-phosphate (EC 3.1.1.31)
   enzyme: 6-phosphogluconolactonase, encoded by YPO1149
3. D-gluconate 6-phosphate + NADP+ => D-ribulose 5-phosphate + CO2 + NADPH (EC 1.1.1.44)
   enzyme: 6-phosphogluconate dehydrogenase, encoded by gnd (YPO1541)

Genes (3): zwf, pgl, gndA

Pathway name: pentose phosphate pathway (oxidative branch) II

Identifier: OXIDATIVEPENT-PWY-1
Pathway class: Pentose Phosphate Pathways
Linked pathways: D-ribulose 5-phosphate -> pentose phosphate pathway (non-oxidative branch)
Evidence: computational
